A KEGG organism pathway
Organism: Yinghuangia sp. ASG 101 (Prokaryotes > Bacteria > Actinomycetota > Yinghuangia)
Derived from the reference map by orthology, which does not show that the pathway is active here.

Interactions and regulation (reference wiring, genes placed by orthology)
* Key: -> activation, -| inhibition, => induced expression, =| repressed expression, --- binding, -+- dissociation, ..> indirect effect, -/- lost interaction, ... state change.
* Vancomycin is linked to LO772_35440 [vanSAc] (relation type not given)

Genes
* mraY (LO772_24650): phospho-N-acetylmuramoyl-pentapeptide-transferase [K01000; EC 2.7.8.13]
* alr (LO772_13925): alanine racemase [K01775; EC 5.1.1.1]
* LO772_11425: D-alanine--D-alanine ligase [K01921; EC 6.3.2.4]
* LO772_17955: D-alanine--D-alanine ligase [K01921; EC 6.3.2.4]
* murF (LO772_24645): UDP-N-acetylmuramoyl-tripeptide--D-alanyl-D-alanine ligase [K01929; EC 6.3.2.10]
* LO772_17315: UDP-N-acetylglucosamine--N-acetylmuramyl-(pentapeptide) pyrophosphoryl-undecaprenol N-acetylglucosamine transferase [K02563; EC 2.4.1.227]
* murG (LO772_24665): undecaprenyldiphospho-muramoylpentapeptide beta-N-acetylglucosaminyltransferase [K02563; EC 2.4.1.227]
* vanX (LO772_06595): D-Ala-D-Ala dipeptidase VanX [K08641; EC 3.4.13.22]
* vanA (LO772_06590): D-alanine--(R)-lactate ligase [K15739; EC 6.1.2.1]
* LO772_35440: HAMP domain-containing histidine kinase [K18351; EC 2.7.13.3]

This pathway is Vancomycin resistance - Yinghuangia sp. ASG 101.
KEGG pathway yia01502
Class: Human Diseases > Drug resistance: antimicrobial
